Organism: Yersinia canariae. Proteins placed by automatic annotation (unreviewed entries).

Sub-pathway: malonyl-CoA from acetyl-CoA
Step 1 of 1: biotin carboxylase (EC 6.3.4.14). Genes: accC (F0T03_19675, A0A857F4Q1)
  N(6)-biotinyl-L-lysyl-[protein] + hydrogencarbonate + ATP = N(6)-carboxybiotinyl-L-lysyl-[protein] + ADP + phosphate + H(+) [RHEA:13501]
Step 1 of 1: acetyl-CoA carboxytransferase (EC 2.1.3.15). Genes: accD (F0T03_07510, A0A857EX81), accA (F0T03_16960, A0A857F3Z2)
  N(6)-carboxybiotinyl-L-lysyl-[protein] + acetyl-CoA = N(6)-biotinyl-L-lysyl-[protein] + malonyl-CoA [RHEA:54728]

Pathway: malonyl-CoA biosynthesis (lipid metabolism) in Yersinia canariae.
